Organism: Dioscorea dumetorum
Source: MapMan bin assignment (PLAZA 5.0)

Genes assigned to this bin (2):
- DDU072G0005
- DDU693G0872

MapMan bin: Protein translocation > chloroplast > thylakoid membrane Tat translocation system > component Tha4
Identifier: 23.1.6.2
Parent bin: Protein translocation > chloroplast > thylakoid membrane Tat translocation system
